One subsystem of EMBL GEMs Lactobacillus manihotivorans DSM 13343 JCM 12514, a genome-scale metabolic model of Lactobacillus manihotivorans DSM 13343 JCM 12514: 3 reactions and 2 genes.
The model file names no subsystems; reactions are grouped by the subsystem or pathway that their identifiers have in BiGG, VMH, KEGG or MetaCyc, so a group may be only a fragment of its pathway.

1. HSDx, EC 1.1.1.3
   L-Homoserine + NAD+ <-> L-Aspartate 4-semialdehyde + H+ + NADH  (cytosol)
   Genes: WP_054717570.1

2. L-allo-Threonine Aldolase, EC 4.1.2.5
   L-Allo-threonine -> Acetaldehyde + Glycine  (cytosol)
   Genes: WP_056962279.1

3. Threonine aldolase, EC 4.1.2.5
   L-Threonine -> Acetaldehyde + Glycine  (cytosol)
   Genes: WP_056962279.1

Genes: WP_054717570.1, WP_056962279.1

Subsystem: Glycine, serine, alanine, and threonine metabolism